Heme O biosynthesis in Phormidium tenue NIES-30

Class: Porphyrin-containing compound metabolism. Proteins placed by automatic annotation (unreviewed entries).

Sub-pathway: heme O from protoheme
Step 1 of 1: heme o synthase (EC 2.5.1.141). Genes: ctaB (NIES30_02660, A0A1U7JB54)
  heme b + (2E,6E)-farnesyl diphosphate + H2O = Fe(II)-heme o + diphosphate [RHEA:28070]
